# Flagellimonas marinaquae IFOP_LL357

Carbohydrate-active enzymes of this genome, by CAZy family (locus or protein name [GenBank protein]).
Taxonomy ID: 254955
Lineage: cellular organisms; Bacteria; Pseudomonadati; FCB group; Bacteroidota/Chlorobiota group; Bacteroidota; Flavobacteriia; Flavobacteriales; Flavobacteriaceae; Flagellimonas
Glycoside Hydrolases (GH) in 25 proteins; GlycosylTransferases (GT) in 37 proteins; Polysaccharide Lyases (PL) in 2 proteins; Carbohydrate Esterases (CE) in 3 proteins; Carbohydrate-Binding Modules (CBM) in 5 proteins

GH2
  MACH07_23540 (LacZ) [BDW93522.1]
GH3
  MACH07_26260 [BDW93794.1]
  MACH07_24890 [BDW93657.1]
  MACH07_21110 [BDW93279.1]
GH5
  MACH07_01470 [BDW91315.1]
GH13
  MACH07_00400 [BDW91208.1]
  MACH07_10420 [BDW92210.1]
  MACH07_08660 [BDW92034.1]
GH15
  MACH07_00760 [BDW91244.1]
GH20
  MACH07_20190 [BDW93187.1]
GH23
  MACH07_00500 [BDW91218.1]
GH23+CBM50+CBM50
  MACH07_12330 [BDW92401.1]
GH31
  MACH07_01810 [BDW91349.1]
GH63
  MACH07_23560 [BDW93524.1]
GH65
  MACH07_19410 [BDW93109.1]
GH73+CBM50
  MACH07_07420 [BDW91910.1]
GH92
  MACH07_23350 [BDW93503.1]
GH97
  MACH07_20700 [BDW93238.1]
GH109
  MACH07_04070 (NagA) [BDW91575.1]
GH113
  MACH07_08350 [BDW92003.1]
GH130
  MACH07_24930 [BDW93661.1]
GH144
  MACH07_24860 [BDW93654.1]
  MACH07_24870 [BDW93655.1]
GH171
  MACH07_05560 [BDW91724.1]
GT2
  MACH07_31280 [BDW94296.1]
  MACH07_28250 [BDW93993.1]
  MACH07_30030 (fragment) [BDW94171.1]
  MACH07_26490 (Cps23fU) [BDW93817.1]
  MACH07_09050 [BDW92073.1]
  MACH07_00600 [BDW91228.1]
  MACH07_08390 [BDW92007.1]
  MACH07_06550 [BDW91823.1]
  MACH07_08380 [BDW92006.1]
  MACH07_25280 [BDW93696.1]
  MACH07_20280 (DmT) [BDW93196.1]
  MACH07_01440 [BDW91312.1]
  MACH07_20140 [BDW93182.1]
  MACH07_13760 [BDW92544.1]
  MACH07_20130 [BDW93181.1]
GT4
  MACH07_26270 [BDW93795.1]
  MACH07_26470 [BDW93815.1]
  MACH07_26440 [BDW93812.1]
  MACH07_26410 [BDW93809.1]
  MACH07_26450 [BDW93813.1]
GT5
  MACH07_09610 (fragment) [BDW92129.1]
  MACH07_05860 (GlgA) [BDW91754.1]
GT9
  MACH07_12640 [BDW92432.1]
GT19
  MACH07_08050 (LpxB) [BDW91973.1]
GT20
  MACH07_00770 [BDW91245.1]
GT26
  MACH07_12570 [BDW92425.1]
GT28
  MACH07_04910 (MurG) [BDW91659.1]
GT30
  MACH07_16440 (KdtA) [BDW92812.1]
GT51
  MACH07_07580 (PbpC) [BDW91926.1]
  MACH07_13000 (MrcA) [BDW92468.1]
GT119
  MACH07_04920 (FtsW) [BDW91660.1]
  MACH07_08000 (RodA) [BDW91968.1]
GTnc
  MACH07_29030 [BDW94071.1]
  MACH07_28070 [BDW93975.1]
  MACH07_08920 [BDW92060.1]
  MACH07_12540 [BDW92422.1]
  MACH07_01480 [BDW91316.1]
PL1
  MACH07_26550 (PeL) [BDW93823.1]
PL26
  MACH07_23780 [BDW93546.1]
CE11
  MACH07_28640 (FabZ) [BDW94032.1]
CE14
  MACH07_27230 [BDW93891.1]
CE20
  MACH07_23390 [BDW93507.1]
CBM48+GH13
  MACH07_01820 (GlgB) [BDW91350.1]
CBM50
  MACH07_24010 [BDW93569.1]
CBM50+CBM50+CBM50+CBM50+CBM50
  MACH07_02210 [BDW91389.1]